Prephenate biosynthesis in Fluviicoccus keumensis

Class: Metabolic intermediate biosynthesis. Proteins placed by automatic annotation (unreviewed entries).

Sub-pathway: prephenate from chorismate
Step 1 of 1: chorismate mutase (EC 5.4.99.5); prephenate dehydratase (EC 4.2.1.51). Genes: EV700_1747 (A0A4Q7Z4N5)
  chorismate = prephenate [RHEA:13897]
  prephenate + H(+) = 3-phenylpyruvate + CO2 + H2O [RHEA:21648]
